# Various types of N-glycan biosynthesis - Ooceraea biroi (clonal raider ant)
KEGG pathway obo00513
Organism: Ooceraea biroi (clonal raider ant) (Eukaryotes > Animals > Insects > Hymenoptera)
Derived from the reference map by orthology, which does not show that the pathway is active here.
Class: Metabolism > Glycan biosynthesis and metabolism

## Reactions
* (Glc)3 (GlcNAc)2 (Man)9 (PP-Dol)1 + Protein asparagine => Dolichyl diphosphate + (Glc)3 (GlcNAc)2 (Man)9 (Asn)1. Protein asparagine + G00008 <=> Dolichyl diphosphate + G00009 (R05976, EC 2.4.99.18). Catalysed by dolichyl-diphosphooligosaccharide---protein glycosyltransferase subunit 4: 105276518; dolichyl-diphosphooligosaccharide---protein glycosyltransferase: Stt3B (105282998), Stt3A (105283386); dolichyl-diphosphooligosaccharide---protein glycosyltransferase subunit 1 (ribophorin I): 105276490; dolichyl-diphosphooligosaccharide---protein glycosyltransferase subunit 2 (ribophorin II): OstDelta (105278657); dolichyl-diphosphooligosaccharide---protein glycosyltransferase subunit DAD1/OST2: Dad1 (105278404); dolichyl-diphosphooligosaccharide---protein glycosyltransferase subunit DDOST/WBP1: Ost48 (105277423); dolichyl-diphosphooligosaccharide---protein glycosyltransferase subunit MAGT1/TUSC3: Ostgamma (105280102); oligosaccharyltransferase complex subunit OSTC: 105284828; transmembrane protein 258: kud (109611586); dolichyl-diphosphooligosaccharide--protein glycosyltransferase subunit KCP2: 105286678.
* (GlcNAc)2 (Man)9 (Asn)1 => (GlcNAc)2 (Man)8 (Asn)1. H2O + G00011 <=> D-Mannose + G10694 (R06722, EC 3.2.1.209). Catalysed by endoplasmic reticulum Man9GlcNAc2 1,2-alpha-mannosidase: alpha-Man-Ib (105284082).
* (GlcNAc)2 (Man)8 (Asn)1 => (GlcNAc)2 (Man)5 (Asn)1. G10694 + 3 H2O <=> G00012 + 3 D-Mannose (R12479, EC 3.2.1.113). Catalysed by mannosyl-oligosaccharide alpha-1,2-mannosidase: alpha-Man-Ia (105286029).
* (GlcNAc)2 (Man)5 (Asn)1 => (GlcNAc)3 (Man)5 (Asn)1. UDP-N-acetyl-D-glucosamine + G00012 <=> UDP + G00013 (R05983, EC 2.4.1.101). Catalysed by alpha-1,3-mannosyl-glycoprotein beta-1,2-N-acetylglucosaminyltransferase: Mgat1 (105283181).
* (GlcNAc)3 (Man)5 (Asn)1 => (GlcNAc)3 (Man)3 (Asn)1. G00013 + 2 H2O <=> G00014 + 2 alpha-D-Mannose (R05984, EC 3.2.1.114). Catalysed by alpha-mannosidase II: alpha-Man-IIa (105274664).
* (GlcNAc)3 (Man)3 (Asn)1 => (GlcNAc)4 (Man)3 (Asn)1. UDP-N-acetyl-D-glucosamine + G00014 <=> UDP + G00015 (R05985, EC 2.4.1.143). Catalysed by alpha-1,6-mannosyl-glycoprotein beta-1,2-N-acetylglucosaminyltransferase: Mgat2 (105288012).
* (GlcNAc)4 (Man)3 (Asn)1 => Core fucose. GDP-L-fucose + G00015 <=> GDP + Core fucose (R05988, EC 2.4.1.68). Catalysed by glycoprotein 6-alpha-L-fucosyltransferase: FucT6 (105287668).
* (GlcNAc)4 (Man)3 (Xyl)1 (Asn)1 => (GlcNAc)4 (LFuc)1 (Man)3 (Xyl)1 (Asn)1. GDP-L-fucose + G00179 <=> GDP + G13056 (R09318, EC 2.4.1.214). Catalysed by glycoprotein 3-alpha-L-fucosyltransferase: FucTA (105281195).
* (GlcNAc)3 (Man)3 (Asn)1 => (GlcNAc)3 (LFuc)1 (Man)3 (Asn)1. GDP-L-fucose + G00014 <=> GDP + G10770 (R09319, EC 2.4.1.68). Catalysed by glycoprotein 6-alpha-L-fucosyltransferase: FucT6.
* (Gal)1 (GlcNAc)3 (LFuc)1 (Man)3 (Asn)1 => (Gal)1 (GlcNAc)2 (LFuc)1 (Man)3 (Asn)1. G13057 + H2O <=> N-Acetyl-D-glucosamine + G13058 (R09323, EC 3.2.1.52). Catalysed by hexosaminidase: 105282824, 105287288.
* (Gal)1 (GlcNAc)2 (LFuc)1 (Man)3 (Asn)1 => (Gal)1 (GlcNAc)2 (LFuc)2 (Man)3 (Asn)1. GDP-L-fucose + G13058 <=> GDP + G13059 (R09324, EC 2.4.1.-). Catalysed by alpha-1,3-fucosyltransferase: FucTC (105276810).
* (GlcNAc)3 (LFuc)1 (Man)3 (Asn)1 => (GlcNAc)3 (LFuc)2 (Man)3. GDP-L-fucose + G10770 <=> GDP + G05477 (R11318, EC 2.4.1.214). Catalysed by glycoprotein 3-alpha-L-fucosyltransferase: FucTA.
* (GlcNAc)3 (LFuc)2 (Man)3 => (GlcNAc)2 (LFuc)2 (Man)3 (Asn)1. G05477 + H2O <=> G10920 + N-Acetyl-D-glucosamine (R11317, EC 3.2.1.52). Catalysed by beta-hexosaminidase Fdl: fdl (105286249).
* UDP-N-acetyl-D-glucosamine + N-Acetyl-D-glucosaminyldiphosphodolichol <=> UDP + N,N'-Chitobiosyldiphosphodolichol (R05970, EC 2.4.1.141). Catalysed by beta-1,4-N-acetylglucosaminyltransferase: Alg13 (105286463); beta-1,4-N-acetylglucosaminyltransferase: Alg14 (105276371).
* GDP-D-mannose + N,N'-Chitobiosyldiphosphodolichol <=> GDP + G00003 (R05972, EC 2.4.1.142). Catalysed by beta-1,4-mannosyltransferase: 105279534, 105279549.
* GDP-D-mannose + G00003 <=> GDP + G00004 (R05973, EC 2.4.1.132). Catalysed by alpha-1,3/alpha-1,6-mannosyltransferase: Alg2 (105288046).
* UDP-N-acetyl-D-glucosamine + G00015 <=> UDP + G00020 (R05987, EC 2.4.1.145). Catalysed by alpha-1,3-mannosylglycoprotein beta-1,4-N-acetylglucosaminyltransferase A/B: Mgat4a (105274590).
* G00005 + GDP-D-mannose <=> G10526 + GDP (R06127, EC 2.4.1.131). Catalysed by alpha-1,2-mannosyltransferase: Alg11 (105275616).
* G10526 + GDP-D-mannose <=> G00006 + GDP (R06128, EC 2.4.1.131). Catalysed by alpha-1,2-mannosyltransferase: Alg11.
* GDP-D-mannose + G00004 <=> GDP + G00005 (R06238, EC 2.4.1.257). Catalysed by alpha-1,3/alpha-1,6-mannosyltransferase: Alg2.
* Dolichyl phosphate D-mannose + G00006 <=> Dolichyl phosphate + G10595 (R06258, EC 2.4.1.258). Catalysed by alpha-1,3-mannosyltransferase: Alg3 (105280429).
* Dolichyl phosphate D-mannose + G10596 <=> Dolichyl phosphate + G10597 (R06260, EC 2.4.1.260). Catalysed by alpha-1,6-mannosyltransferase: Alg12 (105286193).
* Dolichyl phosphate D-mannose + G10597 <=> Dolichyl phosphate + G00007 (R06261, EC 2.4.1.261). Catalysed by alpha-1,2-mannosyltransferase: Alg9 (105284329).

## Interactions and regulation (reference wiring, genes placed by orthology)
* alpha-Man-Ib is linked to alpha-Man-Ia (relation type not given).
* alpha-Man-Ia is linked to Mgat1 (relation type not given).
* Mgat1 is linked to alpha-Man-IIa (relation type not given).
* alpha-Man-IIa is linked to Mgat2 (relation type not given).
* FucTA is linked to Hexo1 (relation type not given).

## Other genes on the map
* Hexo1 (105285380): beta-hexosaminidase 1 [K12373; EC 3.2.1.52]
* 105279909: carbohydrate sulfotransferase 11 [K09673; EC 2.8.2.-]

## Modules complete in this genome
* N-glycosylation by oligosaccharyltransferase (M00072)
